Organism: Setaria viridis
Source: MapMan bin assignment (PLAZA 5.0)

Genes assigned to this bin (1):
- LOC117861639 (DEAD-box ATP-dependent RNA helicase 45)

MapMan bin: RNA processing > pre-mRNA splicing > spliceosome assembly and disassembly > RNA helicase activities > RNA helicase (Prp5)
Identifier: 16.2.7.1.2
Parent bin: RNA processing > pre-mRNA splicing > spliceosome assembly and disassembly > RNA helicase activities
